Organism: Sandaracinobacteroides saxicola. Proteins placed by automatic annotation (unreviewed entries).

Member: acyl phosphate:glycerol-3-phosphate acyltransferase (EC 2.3.1.275). Genes: plsY (H3309_14340, A0A7G5IGK6)
  an acyl phosphate + sn-glycerol 3-phosphate = a 1-acyl-sn-glycero-3-phosphate + phosphate [RHEA:34075]
Member: phosphate acyltransferase (EC 2.3.1.274). Genes: plsX (H3309_04405, A0A7G5IK41)
  a fatty acyl-[ACP] + phosphate = an acyl phosphate + holo-[ACP] [RHEA:42292]

Pathway: phospholipid metabolism (lipid metabolism) in Sandaracinobacteroides saxicola.
